Phosphate and sulfur in Nocardia takedensis NBRC 100417
Subsystem of EMBL GEMs Nocardia takedensis NBRC 100417, a genome-scale metabolic model of Nocardia takedensis NBRC 100417. It holds 8 reactions and 2 genes.
The model file names no subsystems; reactions are grouped by the subsystem or pathway that their identifiers have in BiGG, VMH, KEGG or MetaCyc, so a group may be only a fragment of its pathway.

1. FMN dependent monooxygenase  ethanesulfonate (FDMO1)
   O2 + Ethanesulfonate + Flavin mononucleotide reduced -> Acetaldehyde + FMN + H+ + H2O + Sulfite  (cytosol)
   Genes: WP_040707348.1

2. Sulfite reductase  NADPH2 (SULR_1), EC 1.8.1.2
   4 H+ + 3 Nicotinamide adenine dinucleotide phosphate - reduced + Sulfite -> 3 H2O + Hydrogen sulfide + 3 Nicotinamide adenine dinucleotide phosphate  (cytosol)
   Genes: WP_040709905.1

3. FmnRD dependent monooxygenase  methanesulfonate (FDMO_1)
   Methanesulfonate + O2 + Flavin mononucleotide reduced -> Formaldehyde + FMN + H+ + H2O + Sulfite  (cytosol)
   Genes: WP_040707348.1

4. FMN dependent monooxygenase  butanesulfonate (FDMO2_1)
   O2 + Butanesulfonate + Flavin mononucleotide reduced -> Butanal + FMN + H+ + H2O + Sulfite  (cytosol)
   Genes: WP_040707348.1

5. FMN dependent monooxygenase  hexanesulfonate (FDMO3_1)
   O2 + Flavin mononucleotide reduced + Hexanesulfonate -> FMN + H+ + H2O + Sulfite + Hexanal  (cytosol)
   Genes: WP_040707348.1

6. FMN dependent monooxygenase  taurine (FDMO4_1)
   O2 + Taurine + Flavin mononucleotide reduced -> FMN + H+ + H2O + Sulfite + Aminoacetaldehyde  (cytosol)
   Genes: WP_040707348.1

7. FMN dependent monooxygenase  sulfoacetate (FDMO5_1)
   O2 + Flavin mononucleotide reduced + Sulfoacetate -> FMN + Glyoxylate + H+ + H2O + Sulfite  (cytosol)
   Genes: WP_040707348.1

8. FMN dependent monooxygenase  isethionate (FDMO6_1)
   O2 + Flavin mononucleotide reduced + Isethionate -> FMN + Glycolaldehyde + H+ + H2O + Sulfite  (cytosol)
   Genes: WP_040707348.1